Heme O biosynthesis in Sulfuriferula multivorans

Class: Porphyrin-containing compound metabolism. Proteins placed by automatic annotation (unreviewed entries).

Sub-pathway: heme O from protoheme
Step 1 of 1: heme o synthase (EC 2.5.1.141). Genes: ctaB (SFMTTN_1613, A0A401JDR3)
  heme b + (2E,6E)-farnesyl diphosphate + H2O = Fe(II)-heme o + diphosphate [RHEA:28070]
